Organism: Homo sapiens

Predicted complexes listed under this subunit:
1. [this subunit], KRT222 [hu.MAP2]

Subunit: EPB41L2